Pathway: Galactose metabolism - Brevibacillus laterosporus
KEGG pathway blr00052
Organism: Brevibacillus laterosporus (Prokaryotes > Bacteria > Bacilli > Brevibacillus)
Derived from the reference map by orthology, which does not show that the pathway is active here.
Class: Metabolism > Carbohydrate metabolism

[Reactions]
- D-Galactose <=> alpha-D-Galactose (R10619, EC 5.1.3.3). Catalysed by aldose 1-epimerase: BRLA_c036030.
- D-Tagatose 6-phosphate <=> D-Tagatose 1,6-bisphosphate. D-Tagatose 6-phosphate + ATP <=> D-Tagatose 1,6-bisphosphate + ADP (R03236, EC 2.7.1.11). Catalysed by 6-phosphofructokinase 1: BRLA_c009080.
- D-Tagatose 1,6-bisphosphate <=> Glycerone phosphate + D-Glyceraldehyde 3-phosphate (R01069, EC 4.1.2.40). Catalysed by tagatose 1,6-diphosphate aldolase: BRLA_c026310.
- D-Tagatose 6-phosphate <=> D-Tagatose 1,6-bisphosphate. CTP + D-Tagatose 6-phosphate <=> CDP + D-Tagatose 1,6-bisphosphate (R03237, EC 2.7.1.11). Catalysed by 6-phosphofructokinase 1: BRLA_c009080.
- D-Tagatose 6-phosphate <=> D-Tagatose 1,6-bisphosphate. UTP + D-Tagatose 6-phosphate <=> UDP + D-Tagatose 1,6-bisphosphate (R03238, EC 2.7.1.11). Catalysed by 6-phosphofructokinase 1: BRLA_c009080.
- D-Tagatose 6-phosphate <=> D-Tagatose 1,6-bisphosphate. ITP + D-Tagatose 6-phosphate <=> IDP + D-Tagatose 1,6-bisphosphate (R03239, EC 2.7.1.11). Catalysed by 6-phosphofructokinase 1: BRLA_c009080.
- Galactitol => Galactitol 1-phosphate. Galactitol + Protein N(pi)-phospho-L-histidine <=> Galactitol 1-phosphate + Protein histidine (R05570, EC 2.7.1.200). Catalysed by galactitol PTS system EIIA component: BRLA_c018980; galactitol PTS system EIIB component: BRLA_c018990; galactitol PTS system EIIC component: BRLA_c019000.
- alpha-D-Glucose <=> alpha-D-Glucose 6-phosphate. ATP + alpha-D-Glucose <=> ADP + alpha-D-Glucose 6-phosphate (R01786, EC 2.7.1.2). Catalysed by glucokinase: BRLA_c005400.
- Sucrose => D-Glucose + D-Fructose. Sucrose + H2O <=> D-Fructose + D-Glucose (R00801, EC 3.2.1.20). Catalysed by alpha-glucosidase: BRLA_c041990.
